EMBL GEMs Geobacter uraniireducens Rf4: Tyrosine metabolism
Organism: Geobacter uraniireducens Rf4
3 reactions and 1 gene.
The model file names no subsystems; reactions are grouped by the subsystem or pathway that their identifiers have in BiGG, VMH, KEGG or MetaCyc, so a group may be only a fragment of its pathway.

1. 5 carboxymethyl 2 hydroxymuconate delta isomerase, EC 5.3.3.10
   5-Carboxymethyl-2-hydroxymuconate => 5-Carboxy-2-oxohept-3-enedioate  (cytosol)

2. 2-hydroxyhepta-2,4-diene-1,7-dioate isomerase
   2-Hydroxyhepta-2-4-dienedioate <=> 2-Oxohept-3-ene-1,7-dioate  (cytosol)
   Genes: WP_011940472.1

3. 2-oxo-hept-3-ene-1,7-dioate hydratase, EC 4.2.1.-
   H2O + 2-Oxohept-3-ene-1,7-dioate => 2,4-Dihydroxyhept-2-enedioate  (cytosol)